Organism: Shewanella insulae. Proteins placed by automatic annotation (unreviewed entries).

Sub-pathway: 5-phospho-alpha-D-ribose 1-diphosphate from D-ribose 5-phosphate (route I)
Step 1 of 1: ribose-phosphate diphosphokinase (EC 2.7.6.1). Genes: prs (GNT65_16180, A0A6L7I111)
  D-ribose 5-phosphate + ATP = 5-phospho-alpha-D-ribose 1-diphosphate + AMP + H(+) [RHEA:15609]

Not placed at a step:
Member: phosphopentomutase (EC 5.4.2.7). Genes: deoB (GNT65_08395, A0A6L7HWF6)
  2-deoxy-alpha-D-ribose 1-phosphate = 2-deoxy-D-ribose 5-phosphate [RHEA:27658]
  alpha-D-ribose 1-phosphate = D-ribose 5-phosphate [RHEA:18793]

Pathway: 5-phospho-alpha-D-ribose 1-diphosphate biosynthesis (metabolic intermediate biosynthesis) in Shewanella insulae.
